A KEGG organism pathway
Organism: Colletes gigas (Eukaryotes > Animals > Insects > Hymenoptera)
Projected from a reference pathway through KEGG orthologs, so not all of it need apply to this organism.

Genes:
122400650: dystroglycan 1 [K06265]
Lamp1 (122400753): lysosome-associated membrane glycoprotein 1 isoform X1 [K06528]
zip (122396421): myosin heavy chain, non-muscle isoform X1 [K10352]

This pathway is Virion - Lassa virus and SFTS virus - Colletes gigas.
KEGG pathway cgig03273
Class: Genetic Information Processing > Information processing in viruses
